A KEGG organism pathway
Organism: Wenzhouxiangella sp. AB-CW3 (Prokaryotes > Bacteria > other Gammaproteobacteria > Wenzhouxiangella)
Derived from the reference map by orthology, which does not show that the pathway is active here.

Reaction sequence 1:
1. Pyruvate + Thiamin diphosphate => 2-(alpha-Hydroxyethyl)thiamine diphosphate. Pyruvate + Thiamin diphosphate <=> 2-(alpha-Hydroxyethyl)thiamine diphosphate + CO2 (R00014, EC 1.2.4.1). Catalysed by pyruvate dehydrogenase E1 component: aceE (IC757_15355).
2. 2-(alpha-Hydroxyethyl)thiamine diphosphate + Enzyme N6-(lipoyl)lysine <=> [Dihydrolipoyllysine-residue acetyltransferase] S-acetyldihydrolipoyllysine + Thiamin diphosphate (R03270, EC 1.2.4.1). Catalysed by pyruvate dehydrogenase E1 component: aceE.
3. [Dihydrolipoyllysine-residue acetyltransferase] S-acetyldihydrolipoyllysine <=> Acetyl-CoA + Enzyme N6-(dihydrolipoyl)lysine. Acetyl-CoA + Enzyme N6-(dihydrolipoyl)lysine <=> CoA + [Dihydrolipoyllysine-residue acetyltransferase] S-acetyldihydrolipoyllysine (R02569, EC 2.3.1.12). Catalysed by pyruvate dehydrogenase E2 component (dihydrolipoyllysine-residue acetyltransferase): aceF (IC757_15350).
  Alternative to steps 1-3: Pyruvate => Acetyl-CoA. Pyruvate + CoA + NAD+ <=> Acetyl-CoA + CO2 + NADH + H+ (R00209, EC 1.2.1.104). Catalysed by pyruvate dehydrogenase E1 component: aceE; dihydrolipoyl dehydrogenase: lpdA (IC757_08810), lpdA (IC757_15340); pyruvate dehydrogenase E2 component (dihydrolipoyllysine-residue acetyltransferase): aceF. Alternatively: 2 Reduced ferredoxin + Acetyl-CoA + CO2 + 2 H+ <=> 2 Oxidized ferredoxin + Pyruvate + CoA (R01196, EC 1.2.7.11). Catalysed by 2-oxoglutarate/2-oxoacid ferredoxin oxidoreductase subunit alpha: IC757_15965, IC757_07005; 2-oxoglutarate/2-oxoacid ferredoxin oxidoreductase subunit beta: IC757_15970, IC757_07000.
4. Enzyme N6-(dihydrolipoyl)lysine <=> Enzyme N6-(lipoyl)lysine. Enzyme N6-(dihydrolipoyl)lysine + NAD+ <=> Enzyme N6-(lipoyl)lysine + NADH + H+ (R07618, EC 1.8.1.4). Catalysed by dihydrolipoyl dehydrogenase: lpdA.

Reaction sequence 2:
1. Phosphoenolpyruvate + CO2 => Oxaloacetate. Orthophosphate + Oxaloacetate <=> H2O + Phosphoenolpyruvate + CO2 (R00345, EC 4.1.1.31). Catalysed by phosphoenolpyruvate carboxylase: ppc (IC757_10085).
2. Oxaloacetate <=> (S)-Malate. (S)-Malate + NAD+ <=> Oxaloacetate + NADH + H+ (R00342, EC 1.1.1.37). Catalysed by malate dehydrogenase: IC757_09745.

Further reactions:
  (S)-Malate <=> Pyruvate + CO2. (S)-Malate + NADP+ <=> Pyruvate + CO2 + NADPH + H+ (R00216, EC 1.1.1.40). Catalysed by malate dehydrogenase (oxaloacetate-decarboxylating)(NADP+): IC757_15435.
  Pyruvate <=> Phosphoenolpyruvate. ATP + Pyruvate + H2O <=> AMP + Phosphoenolpyruvate + Orthophosphate (R00199, EC 2.7.9.2). Catalysed by pyruvate, water dikinase: ppsA (IC757_09270).
  Phosphoenolpyruvate => Pyruvate. ATP + Pyruvate <=> ADP + Phosphoenolpyruvate (R00200, EC 2.7.1.40). Catalysed by pyruvate kinase: pyk (IC757_15445).
  Acetyl phosphate => Acetate. Acetyl phosphate + H2O <=> Acetate + Orthophosphate (R00317, EC 3.6.1.7). Catalysed by acylphosphatase: IC757_02180.
  Acetate <=> Acetyl adenylate. ATP + Acetate <=> Diphosphate + Acetyl adenylate (R00316, EC 6.2.1.1). Catalysed by acetyl-CoA synthetase: acs (IC757_13985).
  Acetyl adenylate <=> Acetyl-CoA. Acetyl adenylate + CoA <=> AMP + Acetyl-CoA (R00236, EC 6.2.1.1). Catalysed by acetyl-CoA synthetase: acs.
  Acetyl-CoA => Acetoacetyl-CoA. 2 Acetyl-CoA <=> CoA + Acetoacetyl-CoA (R00238, EC 2.3.1.9). Catalysed by acetyl-CoA C-acetyltransferase: IC757_10200, IC757_05245, IC757_05250, IC757_07800.
  Acetyl-CoA => (S)-Malate. (S)-Malate + CoA <=> Acetyl-CoA + H2O + Glyoxylate (R00472, EC 2.3.3.9). Catalysed by malate synthase: aceB (IC757_07215).
  Acetyl-CoA => Malonyl-CoA. ATP + Acetyl-CoA + HCO3- <=> ADP + Orthophosphate + Malonyl-CoA (R00742, EC 6.4.1.2). Catalysed by acetyl-CoA carboxylase, biotin carboxylase subunit: accC (IC757_02010); acetyl-CoA carboxylase carboxyl transferase subunit alpha: IC757_08690; acetyl-CoA carboxylase carboxyl transferase subunit beta: IC757_05405; acetyl-CoA carboxylase biotin carboxyl carrier protein: IC757_02005.
  Acetyl-CoA => alpha-Isopropylmalate. alpha-Isopropylmalate + CoA <=> Acetyl-CoA + 3-Methyl-2-oxobutanoic acid + H2O (R01213, EC 2.3.3.13). Catalysed by 2-isopropylmalate synthase: IC757_13720.
  Phosphoenolpyruvate => Pyruvate. Nucleoside triphosphate + Pyruvate <=> NDP + Phosphoenolpyruvate (R02320, EC 2.7.1.40). Catalysed by pyruvate kinase: pyk.
  Oxaloacetate <=> Phosphoenolpyruvate. GTP + Oxaloacetate <=> GDP + Phosphoenolpyruvate + CO2 (R00431, EC 4.1.1.32). Catalysed by phosphoenolpyruvate carboxykinase (GTP): IC757_01285.
  Oxaloacetate <=> Phosphoenolpyruvate. ITP + Oxaloacetate <=> IDP + Phosphoenolpyruvate + CO2 (R00726, EC 4.1.1.32). Catalysed by phosphoenolpyruvate carboxykinase (GTP): IC757_01285.
  (S)-Malate <=> Fumarate. (S)-Malate <=> Fumarate + H2O (R01082, EC 4.2.1.2). Catalysed by fumarate hydratase, class II: IC757_08770.
  (S)-Lactate => Pyruvate. (S)-Lactate + 2 Ferricytochrome c <=> Pyruvate + 2 Ferrocytochrome c + 2 H+ (R00196, EC 1.1.2.3). Catalysed by L-lactate dehydrogenase (cytochrome): IC757_15765.
  Acetaldehyde <=> Acetate. Acetaldehyde + NAD+ + H2O <=> Acetate + NADH + H+ (R00710, EC 1.2.1.3). Catalysed by aldehyde dehydrogenase (NAD+): IC757_11710.
  Ethanol <=> Acetaldehyde. Ethanol + NAD+ <=> Acetaldehyde + NADH + H+ (R00754, EC 1.1.1.1). Catalysed by alcohol dehydrogenase, propanol-preferring: IC757_05335.
  (R)-S-Lactoylglutathione => (R)-Lactate. (R)-S-Lactoylglutathione + H2O <=> Glutathione + (R)-Lactate (R01736, EC 3.1.2.6). Catalysed by hydroxyacylglutathione hydrolase: gloB (IC757_10960).

This pathway is Pyruvate metabolism - Wenzhouxiangella sp. AB-CW3.
KEGG pathway wez00620
Class: Metabolism > Carbohydrate metabolism

Modules complete in this genome:
  CAM (Crassulacean acid metabolism), dark (M00168)
  Pyruvate oxidation, pyruvate => acetyl-CoA (M00307)
